Urea cycle in Nitratireductor mangrovi

Class: Nitrogen metabolism. Proteins placed by automatic annotation (unreviewed entries).

Sub-pathway: L-ornithine and urea from L-arginine
Step 1 of 1: arginase (EC 3.5.3.1). Genes: rocF (FQ775_13320, A0A5B8L089)
  L-arginine + H2O = urea + L-ornithine [RHEA:20569]
